Malonyl-CoA biosynthesis in Bacteroides salyersiae CL02T12C01

Class: Lipid metabolism. Proteins placed by automatic annotation (unreviewed entries).

Other members. Genes: HMPREF1071_04410 (I9H916)
